Pathway: Arginine biosynthesis - Kluyveromyces lactis
KEGG pathway kla00220
Organism: Kluyveromyces lactis (Eukaryotes > Fungi > Ascomycetes > Saccharomycetes)
Genes are placed on KEGG's reference pathway by orthology. The organism may not use every step.
Class: Metabolism > Amino acid metabolism

## Ornithine biosynthesis, glutamate => ornithine (module M00028, complete in this genome)
Step 1: L-Glutamate => N-Acetyl-L-glutamate. Acetyl-CoA + L-Glutamate <=> CoA + N-Acetyl-L-glutamate (R00259, EC 2.3.1.1). Catalysed by amino-acid N-acetyltransferase: KLLA0_D06523g; glutamate N-acetyltransferase / amino-acid N-acetyltransferase: KLLA0_F26268g.
Step 2: N-Acetyl-L-glutamate => N-Acetyl-L-glutamate 5-phosphate. ATP + N-Acetyl-L-glutamate <=> ADP + N-Acetyl-L-glutamate 5-phosphate (R02649, EC 2.7.2.8). Catalysed by N-acetyl-gamma-glutamyl-phosphate reductase / acetylglutamate kinase: KLLA0_C07997g.
Step 3: N-Acetyl-L-glutamate 5-phosphate => N-Acetyl-L-glutamate 5-semialdehyde. N-Acetyl-L-glutamate 5-semialdehyde + Orthophosphate + NADP+ <=> N-Acetyl-L-glutamate 5-phosphate + NADPH + H+ (R03443, EC 1.2.1.38). Catalysed by N-acetyl-gamma-glutamyl-phosphate reductase / acetylglutamate kinase: KLLA0_C07997g.
Step 4: N-Acetyl-L-glutamate 5-semialdehyde => N-Acetylornithine. N-Acetylornithine + 2-Oxoglutarate <=> N-Acetyl-L-glutamate 5-semialdehyde + L-Glutamate (R02283, EC 2.6.1.11). Catalysed by acetylornithine aminotransferase: KLLA0_E21077g.
Step 5: N-Acetylornithine <=> L-Ornithine. N-Acetylornithine + L-Glutamate <=> L-Ornithine + N-Acetyl-L-glutamate (R02282, EC 2.3.1.35). Catalysed by glutamate N-acetyltransferase / amino-acid N-acetyltransferase: KLLA0_F26268g.

## Arginine biosynthesis, ornithine => arginine (module M00844, complete in this genome)
Step 1: Carbamoyl phosphate + L-Ornithine => L-Citrulline. Carbamoyl phosphate + L-Ornithine <=> Orthophosphate + L-Citrulline (R01398, EC 2.1.3.3). Catalysed by ornithine carbamoyltransferase: KLLA0_F14366g.
Step 2: L-Citrulline + L-Aspartate => N-(L-Arginino)succinate. ATP + L-Citrulline + L-Aspartate <=> AMP + Diphosphate + N-(L-Arginino)succinate (R01954, EC 6.3.4.5). Catalysed by argininosuccinate synthase: KLLA0_C04037g.
Step 3: N-(L-Arginino)succinate => L-Arginine + Fumarate. N-(L-Arginino)succinate <=> Fumarate + L-Arginine (R01086, EC 4.3.2.1). Catalysed by argininosuccinate lyase: KLLA0_A08404g.

## Ornithine-ammonia cycle (module M00978, partly present)
Step 1: Ammonia => L-Glutamine. ATP + L-Glutamate + Ammonia <=> ADP + Orthophosphate + L-Glutamine (R00253, EC 6.3.1.2). Catalysed by glutamine synthetase: KLLA0_E06293g.
Step 2: L-Glutamine => Carbamoyl phosphate. 2 ATP + L-Glutamine + HCO3- + H2O <=> 2 ADP + Orthophosphate + L-Glutamate + Carbamoyl phosphate (R00575, EC 6.3.5.5). Catalysed by carbamoyl-phosphate synthase large subunit: KLLA0_F03190g; carbamoyl-phosphate synthase small subunit: KLLA0_F24882g; carbamoyl-phosphate synthase / aspartate carbamoyltransferase: KLLA0_E15357g.
Step 3: Carbamoyl phosphate => L-Citrulline. Reaction R01398 (KLLA0_F14366g), as in step 1 of module M00844.
Step 4: L-Citrulline => N-(L-Arginino)succinate. Reaction R01954 (KLLA0_C04037g), as in step 2 of module M00844.
Step 5: N-(L-Arginino)succinate => L-Arginine. Reaction R01086 (KLLA0_A08404g), as in step 3 of module M00844.
Step 6: L-Arginine => CO2 + Ammonia. Reaction R13308. No gene is listed for this step.

## Further reactions
  L-Arginine => L-Ornithine + Urea. L-Arginine + H2O <=> L-Ornithine + Urea (R00551, EC 3.5.3.1). Catalysed by arginase: KLLA0_F00704g.
  L-Glutamate <=> Ammonia. L-Glutamate + NAD+ + H2O <=> 2-Oxoglutarate + Ammonia + NADH + H+ (R00243, EC 1.4.1.2). Catalysed by glutamate dehydrogenase: KLLA0_D08481g.
  L-Glutamate <=> Ammonia. L-Glutamate + NADP+ + H2O <=> 2-Oxoglutarate + Ammonia + NADPH + H+ (R00248, EC 1.4.1.4). Catalysed by glutamate dehydrogenase (NADP+): KLLA0_F00594g.
  L-Glutamine => Ammonia. L-Glutamine + H2O <=> L-Glutamate + Ammonia (R00256, EC 6.3.5.5). Catalysed by carbamoyl-phosphate synthase large subunit: KLLA0_F03190g; carbamoyl-phosphate synthase small subunit: KLLA0_F24882g; carbamoyl-phosphate synthase / aspartate carbamoyltransferase: KLLA0_E15357g.
  Urea <=> Urea-1-carboxylate. ATP + Urea + HCO3- <=> ADP + Orthophosphate + Urea-1-carboxylate (R00774, EC 6.3.4.6). Catalysed by urea carboxylase / allophanate hydrolase: KLLA0_E08119g.
  Urea-1-carboxylate => CO2. Urea-1-carboxylate + H2O <=> 2 CO2 + 2 Ammonia (R00005, EC 3.5.1.54). Catalysed by urea carboxylase / allophanate hydrolase: KLLA0_E08119g.
  2-Oxoglutarate => L-Glutamate. L-Alanine + 2-Oxoglutarate <=> Pyruvate + L-Glutamate (R00258, EC 2.6.1.2). Catalysed by alanine transaminase: KLLA0_F19162g.
  2-Oxoglutarate => L-Glutamate. L-Aspartate + 2-Oxoglutarate <=> Oxaloacetate + L-Glutamate (R00355, EC 2.6.1.1). Catalysed by aspartate aminotransferase, cytoplasmic: KLLA0_F17754g; aspartate aminotransferase, mitochondrial: KLLA0_F13640g.

## Modules complete in this genome
  Ornithine biosynthesis, glutamate => ornithine (M00028)
  Arginine biosynthesis, ornithine => arginine (M00844)
